Pathway: Nitrotoluene degradation - Pseudazoarcus pumilus
KEGG pathway atw00633
Organism: Pseudazoarcus pumilus (Prokaryotes > Bacteria > Betaproteobacteria > Pseudazoarcus)
Genes are placed on KEGG's reference pathway by orthology. The organism may not use every step.
Class: Metabolism > Xenobiotics biodegradation and metabolism

Reactions
  Trinitrotoluene => 4-Hydroxylamino-2,6-dinitrotoluene. Trinitrotoluene + 2 NADPH + 2 H+ <=> 4-Hydroxylamino-2,6-dinitrotoluene + 2 NADP+ + H2O (R08014, EC 1.-.-.-). Catalysed by N-ethylmaleimide reductase: C0099_05735.
  Trinitrotoluene => 4-Hydroxylamino-2,6-dinitrotoluene. Trinitrotoluene + 2 NADH + 2 H+ <=> 4-Hydroxylamino-2,6-dinitrotoluene + 2 NAD+ + H2O (R08017, EC 1.-.-.-). Catalysed by N-ethylmaleimide reductase: C0099_05735.
  Trinitrotoluene => 2-Hydroxylamino-4,6-dinitrotoluene. Trinitrotoluene + 2 NADH + 2 H+ <=> 2-Hydroxylamino-4,6-dinitrotoluene + 2 NAD+ + H2O (R08042, EC 1.-.-.-). Catalysed by N-ethylmaleimide reductase: C0099_05735.
